MapMan bin: Protein modification > glycosylation > O-linked glycosylation > hydroxyproline O-linked glycosylation > hydroxyproline-O-galactosyltransferase (GALT)
Species: Davidia involucrata
Database: MapMan bin assignment (PLAZA 5.0)
Identifier: 18.1.2.1.5
Parent bin: Protein modification > glycosylation > O-linked glycosylation > hydroxyproline O-linked glycosylation

Genes assigned to this bin (4):
Dinv31154, Dinv19898, Dinv32209, Dinv07981
